Jatropha curcas (marce2336/JcLipidWorflow): Phe, Tyr and Trp synthesis
Organism: Jatropha curcas
3 reactions and 4 genes.

1. Shikimate kinase (SK), EC 2.7.1.71
   Shikimate + ATP -> Shikimate 3-phosphate + ADP + H+  (plastid)
   Genes: SK1 or LOC105648186

2. EPSP Synthase (EPSPS), EC 2.5.1.19
   Shikimate 3-phosphate + Phosphoenolpyruvate + 4 H+ -> 1-Carboxyvinyl-3-phosphoshikimate + Hydrogen phosphate  (plastid)
   Genes: LOC105643136

3. Chorismate Synthase (CHS), EC 4.2.3.5
   1-Carboxyvinyl-3-phosphoshikimate -> Chorismate + Hydrogen phosphate + 4 H+  (plastid)
   Genes: LOC105645471 or LOC105645471

Genes: LOC105645471, LOC105643136, SK1, LOC105648186